Transport, Inner Membrane in Aeromonas molluscorum 848 (part 2 of 2)
Subsystem of EMBL GEMs Aeromonas molluscorum 848, a genome-scale metabolic model of Aeromonas molluscorum 848. It holds 215 reactions and 134 genes.
The model file names no subsystems; reactions are grouped by the subsystem or pathway that their identifiers have in BiGG, VMH, KEGG or MetaCyc, so a group may be only a fragment of its pathway.

117. Melibiose transport in via antiport (periplasm)
   Melibiose [cytosol] + H+ [periplasm] → H+ [cytosol] + Melibiose [periplasm]
   Genes: WP_005901742.1

118. Methanol reversible transport via diffusion (periplasm)
   Methanol [periplasm] ⇌ Methanol [cytosol]
   Genes: none (spontaneous)

119. L-methionine transport via ABC system (periplasm)
   ATP [cytosol] + H2O [cytosol] + L-Methionine [periplasm] → ADP [cytosol] + H+ [cytosol] + L-Methionine [cytosol] + Phosphate [cytosol]
   Genes: (WP_005892511.1 and WP_005892513.1) or (WP_005892510.1 and WP_005892511.1 and WP_005892513.1) or (WP_005897150.1 and WP_005897152.1 and WP_005897156.1 and WP_005897158.1)

120. S-methylmethionine permease (periplasm)
   H+ [periplasm] + S-Methyl-L-methionine [periplasm] → H+ [cytosol] + S-Methyl-L-methionine [cytosol]

121. Mannitol transport via PEP:Pyr PTS (periplasm)
   Phosphoenolpyruvate [cytosol] + D-Mannitol [periplasm] → D-Mannitol 1-phosphate [cytosol] + Pyruvate [cytosol]
   Genes: (WP_005303128.1 and WP_005891934.1) or (WP_005303128.1 and WP_005891934.1 and WP_005906808.1)

122. Manganese (Mn+2) transport in via proton symport (periplasm)
   H+ [periplasm] + Mn2+ [periplasm] → H+ [cytosol] + Mn2+ [cytosol]
   Genes: WP_005895387.1

123. Nitrogen exchange, diffusion (periplasm)
   Nitrogen [periplasm] ⇌ Nitrogen [cytosol]

124. Nicotinic acid uptake (periplasm)
   Nicotinate [periplasm] → Nicotinate [cytosol]

125. NMN permease (periplasm)
   NMN [periplasm] → NMN [cytosol]
   Genes: WP_005908938.1

126. Nitrate transport in via proton symport (periplasm)
   H+ [periplasm] + Nitrate [periplasm] → H+ [cytosol] + Nitrate [cytosol]

127. Oxaloacetate transport via proton symport 2 H  periplasm
   2 H+ [periplasm] + Oxaloacetate [periplasm] → 2 H+ [cytosol] + Oxaloacetate [cytosol]
   Genes: WP_040319314.1 or WP_051106590.1

128. Orotate transport via proton symport (2 H) (periplasm)
   2 H+ [periplasm] + Orotate [periplasm] → 2 H+ [cytosol] + Orotate [cytosol]
   Genes: WP_051106590.1

129. Phosphatidate transport via ABC system (n-C12:0, periplasm)
   ATP [cytosol] + H2O [cytosol] + 1,2-didodecanoyl-sn-glycerol 3-phosphate [cytosol] → ADP [cytosol] + H+ [cytosol] + Phosphate [cytosol] + 1,2-didodecanoyl-sn-glycerol 3-phosphate [periplasm]
   Genes: WP_005895937.1 or WP_005898120.1

130. Phosphatidate transport via ABC system (n-C14:0, periplasm)
   ATP [cytosol] + H2O [cytosol] + 1,2-ditetradecanoyl-sn-glycerol 3-phosphate [cytosol] → ADP [cytosol] + H+ [cytosol] + Phosphate [cytosol] + 1,2-ditetradecanoyl-sn-glycerol 3-phosphate [periplasm]
   Genes: WP_005895937.1 or WP_005898120.1

131. Phosphatidate transport via ABC system (n-C14:1, periplasm)
   ATP [cytosol] + H2O [cytosol] + 1,2-ditetradec-7-enoyl-sn-glycerol 3-phosphate [cytosol] → ADP [cytosol] + H+ [cytosol] + Phosphate [cytosol] + 1,2-ditetradec-7-enoyl-sn-glycerol 3-phosphate [periplasm]
   Genes: WP_005895937.1 or WP_005898120.1

132. Phosphatidate transport via ABC system (n-C16:0, periplasm)
   ATP [cytosol] + H2O [cytosol] + 1,2-dihexadecanoyl-sn-glycerol 3-phosphate [cytosol] → ADP [cytosol] + H+ [cytosol] + Phosphate [cytosol] + 1,2-dihexadecanoyl-sn-glycerol 3-phosphate [periplasm]
   Genes: WP_005895937.1 or WP_005898120.1

133. Phosphatidate transport via ABC system (n-C16:1, periplasm)
   ATP [cytosol] + H2O [cytosol] + 1,2-dihexadec-9-enoyl-sn-glycerol 3-phosphate [cytosol] → ADP [cytosol] + H+ [cytosol] + Phosphate [cytosol] + 1,2-dihexadec-9-enoyl-sn-glycerol 3-phosphate [periplasm]
   Genes: WP_005895937.1 or WP_005898120.1

134. Phosphatidate transport via ABC system (n-C18:0, periplasm)
   ATP [cytosol] + H2O [cytosol] + 1,2-dioctadecanoyl-sn-glycerol 3-phosphate [cytosol] → ADP [cytosol] + H+ [cytosol] + Phosphate [cytosol] + 1,2-dioctadecanoyl-sn-glycerol 3-phosphate [periplasm]
   Genes: WP_005895937.1 or WP_005898120.1

135. Phosphatidate transport via ABC system (n-C18:1, periplasm)
   ATP [cytosol] + H2O [cytosol] + 1,2-dioctadec-11-enoyl-sn-glycerol 3-phosphate [cytosol] → ADP [cytosol] + H+ [cytosol] + Phosphate [cytosol] + 1,2-dioctadec-11-enoyl-sn-glycerol 3-phosphate [periplasm]
   Genes: WP_005895937.1 or WP_005898120.1

136. Phosphatidylethanolamine transport via ABC system (n-C12:0, periplasm)
   ATP [cytosol] + H2O [cytosol] + Phosphatidylethanolamine (didodecanoyl, n-C12:0) [cytosol] → ADP [cytosol] + H+ [cytosol] + Phosphate [cytosol] + Phosphatidylethanolamine (didodecanoyl, n-C12:0) [periplasm]
   Genes: WP_005895937.1 or WP_005898120.1

137. Phosphatidylethanolamine transport via ABC system (n-C14:0, periplasm)
   ATP [cytosol] + H2O [cytosol] + Phosphatidylethanolamine (ditetradecanoyl, n-C14:0) [cytosol] → ADP [cytosol] + H+ [cytosol] + Phosphate [cytosol] + Phosphatidylethanolamine (ditetradecanoyl, n-C14:0) [periplasm]
   Genes: WP_005895937.1 or WP_005898120.1

138. Phosphatidylethanolamine transport via ABC system (n-C14:1, periplasm)
   ATP [cytosol] + H2O [cytosol] + Phosphatidylethanolamine (ditetradec-7-enoyl, n-C14:1) [cytosol] → ADP [cytosol] + H+ [cytosol] + Phosphate [cytosol] + Phosphatidylethanolamine (ditetradec-7-enoyl, n-C14:1) [periplasm]
   Genes: WP_005895937.1 or WP_005898120.1

139. Phosphatidylethanolamine transport via ABC system (n-C16:0, periplasm)
   ATP [cytosol] + H2O [cytosol] + Phosphatidylethanolamine (dihexadecanoyl, n-C16:0) [cytosol] → ADP [cytosol] + H+ [cytosol] + Phosphate [cytosol] + Phosphatidylethanolamine (dihexadecanoyl, n-C16:0) [periplasm]
   Genes: WP_005895937.1 or WP_005898120.1

140. Phosphatidylethanolamine transport via ABC system (n-C16:1, periplasm)
   ATP [cytosol] + H2O [cytosol] + Phosphatidylethanolamine (dihexadec-9enoyl, n-C16:1) [cytosol] → ADP [cytosol] + H+ [cytosol] + Phosphate [cytosol] + Phosphatidylethanolamine (dihexadec-9enoyl, n-C16:1) [periplasm]
   Genes: WP_005895937.1 or WP_005898120.1

141. Phosphatidylethanolamine transport via ABC system (n-C18:0, periplasm)
   ATP [cytosol] + H2O [cytosol] + Phosphatidylethanolamine (dioctadecanoyl, n-C18:0) [cytosol] → ADP [cytosol] + H+ [cytosol] + Phosphate [cytosol] + Phosphatidylethanolamine (dioctadecanoyl, n-C18:0) [periplasm]
   Genes: WP_005895937.1 or WP_005898120.1

142. Phosphatidylethanolamine transport via ABC system (n-C18:1, periplasm)
   ATP [cytosol] + H2O [cytosol] + Phosphatidylethanolamine (dioctadec-11-enoyl, n-C18:1) [cytosol] → ADP [cytosol] + H+ [cytosol] + Phosphate [cytosol] + Phosphatidylethanolamine (dioctadec-11-enoyl, n-C18:1) [periplasm]
   Genes: WP_005895937.1 or WP_005898120.1

143. Phosphatidylglycerol transport via ABC system (n-C12:0, periplasm)
   ATP [cytosol] + H2O [cytosol] + Phosphatidylglycerol (didodecanoyl, n-C12:0) [cytosol] → ADP [cytosol] + H+ [cytosol] + Phosphate [cytosol] + Phosphatidylglycerol (didodecanoyl, n-C12:0) [periplasm]
   Genes: WP_005895937.1 or WP_005898120.1

144. Phosphatidylglycerol transport via ABC system (n-C14:0, periplasm)
   ATP [cytosol] + H2O [cytosol] + Phosphatidylglycerol (ditetradecanoyl, n-C14:0) [cytosol] → ADP [cytosol] + H+ [cytosol] + Phosphate [cytosol] + Phosphatidylglycerol (ditetradecanoyl, n-C14:0) [periplasm]
   Genes: WP_005895937.1 or WP_005898120.1

145. Phosphatidylglycerol transport via ABC system (n-C14:1, periplasm)
   ATP [cytosol] + H2O [cytosol] + Phosphatidylglycerol (ditetradec-7-enoyl, n-C14:1) [cytosol] → ADP [cytosol] + H+ [cytosol] + Phosphate [cytosol] + Phosphatidylglycerol (ditetradec-7-enoyl, n-C14:1) [periplasm]
   Genes: WP_005895937.1 or WP_005898120.1

146. Phosphatidylglycerol transport via ABC system (n-C16:0, periplasm)
   ATP [cytosol] + H2O [cytosol] + Phosphatidylglycerol (dihexadecanoyl, n-C16:0) [cytosol] → ADP [cytosol] + H+ [cytosol] + Phosphate [cytosol] + Phosphatidylglycerol (dihexadecanoyl, n-C16:0) [periplasm]
   Genes: WP_005895937.1 or WP_005898120.1

147. Phosphatidylglycerol transport via ABC system (n-C16:1, periplasm)
   ATP [cytosol] + H2O [cytosol] + Phosphatidylglycerol (dihexadec-9-enoyl, n-C16:1) [cytosol] → ADP [cytosol] + H+ [cytosol] + Phosphate [cytosol] + Phosphatidylglycerol (dihexadec-9-enoyl, n-C16:1) [periplasm]
   Genes: WP_005895937.1 or WP_005898120.1

148. Phosphatidylglycerol transport via ABC system (n-C18:0, periplasm)
   ATP [cytosol] + H2O [cytosol] + Phosphatidylglycerol (dioctadecanoyl, n-C18:0) [cytosol] → ADP [cytosol] + H+ [cytosol] + Phosphate [cytosol] + Phosphatidylglycerol (dioctadecanoyl, n-C18:0) [periplasm]
   Genes: WP_005895937.1 or WP_005898120.1

149. Phosphatidylglycerol transport via ABC system (n-C18:1, periplasm)
   ATP [cytosol] + H2O [cytosol] + Phosphatidylglycerol (dioctadec-11-enoyl, n-C18:1) [cytosol] → ADP [cytosol] + H+ [cytosol] + Phosphate [cytosol] + Phosphatidylglycerol (dioctadec-11-enoyl, n-C18:1) [periplasm]
   Genes: WP_005895937.1 or WP_005898120.1

150. Phosphatidylglycerophosphate transport via ABC system (n-C12:0, periplasm)
   ATP [cytosol] + H2O [cytosol] + Phosphatidylglycerophosphate (didodecanoyl, n-C12:0) [cytosol] → ADP [cytosol] + H+ [cytosol] + Phosphate [cytosol] + Phosphatidylglycerophosphate (didodecanoyl, n-C12:0) [periplasm]
   Genes: WP_005895937.1 or WP_005898120.1

151. Phosphatidylglycerophosphate transport via ABC system (n-C14:0, periplasm)
   ATP [cytosol] + H2O [cytosol] + Phosphatidylglycerophosphate (ditetradecanoyl, n-C14:0) [cytosol] → ADP [cytosol] + H+ [cytosol] + Phosphate [cytosol] + Phosphatidylglycerophosphate (ditetradecanoyl, n-C14:0) [periplasm]
   Genes: WP_005895937.1 or WP_005898120.1

152. Phosphatidylglycerophosphate transport via ABC system (n-C14:1, periplasm)
   ATP [cytosol] + H2O [cytosol] + Phosphatidylglycerophosphate (ditetradec-7-enoyl, n-C14:1) [cytosol] → ADP [cytosol] + H+ [cytosol] + Phosphate [cytosol] + Phosphatidylglycerophosphate (ditetradec-7-enoyl, n-C14:1) [periplasm]
   Genes: WP_005895937.1 or WP_005898120.1

153. Phosphatidylglycerophosphate transport via ABC system (n-C16:0, periplasm)
   ATP [cytosol] + H2O [cytosol] + Phosphatidylglycerophosphate (dihexadecanoyl, n-C16:0) [cytosol] → ADP [cytosol] + H+ [cytosol] + Phosphate [cytosol] + Phosphatidylglycerophosphate (dihexadecanoyl, n-C16:0) [periplasm]
   Genes: WP_005895937.1 or WP_005898120.1

154. Phosphatidylglycerophosphate transport via ABC system (n-C16:1, periplasm)
   ATP [cytosol] + H2O [cytosol] + Phosphatidylglycerophosphate (dihexadec-9-enoyl, n-C16:1) [cytosol] → ADP [cytosol] + H+ [cytosol] + Phosphate [cytosol] + Phosphatidylglycerophosphate (dihexadec-9-enoyl, n-C16:1) [periplasm]
   Genes: WP_005895937.1 or WP_005898120.1

155. Phosphatidylglycerophosphate transport via ABC system (n-C18:0, periplasm)
   ATP [cytosol] + H2O [cytosol] + Phosphatidylglycerophosphate (dioctadecanoyl, n-C18:0) [cytosol] → ADP [cytosol] + H+ [cytosol] + Phosphate [cytosol] + Phosphatidylglycerophosphate (dioctadecanoyl, n-C18:0) [periplasm]
   Genes: WP_005895937.1 or WP_005898120.1

156. Phosphatidylglycerophosphate transport via ABC system (n-C18:1, periplasm)
   ATP [cytosol] + H2O [cytosol] + Phosphatidylglycerophosphate (dioctadec-11-enoyl, n-C18:1) [cytosol] → ADP [cytosol] + H+ [cytosol] + Phosphate [cytosol] + Phosphatidylglycerophosphate (dioctadec-11-enoyl, n-C18:1) [periplasm]
   Genes: WP_005895937.1 or WP_005898120.1

157. L-phenylalanine reversible transport via proton symport (periplasm)
   H+ [periplasm] + L-Phenylalanine [periplasm] ⇌ H+ [cytosol] + L-Phenylalanine [cytosol]
   Genes: WP_005907584.1

158. Pantothenate sodium symporter (periplasm)
   Sodium [periplasm] + (R)-Pantothenate [periplasm] → Sodium [cytosol] + (R)-Pantothenate [cytosol]
   Genes: WP_005900338.1

159. Propanal transport via channel (periplasm)
   Propanal [cytosol] ⇌ Propanal [periplasm]

160. H+/Propionate symporter (periplasm)
   H+ [periplasm] + Propionate (n-C3:0) [periplasm] → H+ [cytosol] + Propionate (n-C3:0) [cytosol]
   Genes: WP_005910667.1

161. Na+/Propionate symporter (periplasm)
   Sodium [periplasm] + Propionate (n-C3:0) [periplasm] → Sodium [cytosol] + Propionate (n-C3:0) [cytosol]
   Genes: WP_005910667.1 or WP_040319426.1

162. 3-phenylpropionate transport via proton symport, reversible (periplasm)
   H+ [periplasm] + Phenylpropanoate [periplasm] ⇌ H+ [cytosol] + Phenylpropanoate [cytosol]
   Genes: WP_005896745.1

163. L-proline transport via ABC system (periplasm)
   ATP [cytosol] + H2O [cytosol] + L-Proline [periplasm] → ADP [cytosol] + H+ [cytosol] + Phosphate [cytosol] + L-Proline [cytosol]
   Genes: (WP_005902224.1 and WP_005902225.1 and WP_005902226.1) or (WP_005897150.1 and WP_005897152.1 and WP_005897156.1 and WP_005897158.1)

164. L-proline reversible transport via proton symport (periplasm)
   H+ [periplasm] + L-Proline [periplasm] ⇌ H+ [cytosol] + L-Proline [cytosol]
   Genes: WP_005902424.1

165. L-Prolinylglycine (Pro-Gly) transport via ABC system (periplasm)
   ATP [cytosol] + H2O [cytosol] + L-Prolinylglycine [periplasm] → ADP [cytosol] + H+ [cytosol] + Phosphate [cytosol] + L-Prolinylglycine [cytosol]
   Genes: WP_005892542.1 and WP_005892544.1 and WP_005911941.1 and WP_005911944.1 and WP_005914371.1

166. Na+/Proline-L symporter (periplasm)
   Sodium [periplasm] + L-Proline [periplasm] → Sodium [cytosol] + L-Proline [cytosol]
   Genes: WP_040319426.1

167. Putrescine transport via ABC system (periplasm), EC 3.6.3.31
   ATP [cytosol] + H2O [cytosol] + Putrescine [periplasm] → ADP [cytosol] + H+ [cytosol] + Phosphate [cytosol] + Putrescine [cytosol]
   Genes: (WP_005890620.1 and WP_005890626.1 and WP_005890627.1 and WP_005890628.1) or (WP_005890624.1 and WP_005890626.1 and WP_005890627.1 and WP_005890628.1)

168. Putrescine transport in via proton symport
   H+ [periplasm] + Putrescine [periplasm] → H+ [cytosol] + Putrescine [cytosol]
   Genes: WP_005906408.1

169. Pyruvate transport via sodium symport
   Sodium [periplasm] + Pyruvate [periplasm] → Sodium [cytosol] + Pyruvate [cytosol]
   Genes: WP_005910667.1

170. D-ribose transport via ABC system (periplasm), EC 3.6.3.17
   ATP [cytosol] + H2O [cytosol] + D-Ribose [periplasm] → ADP [cytosol] + H+ [cytosol] + Phosphate [cytosol] + D-Ribose [cytosol]
   Genes: WP_005902313.1 or (WP_005893653.1 and WP_005893655.1 and WP_005893657.1) or (WP_005893653.1 and WP_005893655.1 and WP_005893657.1 and WP_005893660.1) or (WP_005902315.1 and WP_005907298.1 and WP_005907300.1 and WP_005911017.1)

171. Salmochelin S4 transport via ABC system periplasm
   ATP [cytosol] + H2O [cytosol] + Salmochelin-S4 [cytosol] → ADP [cytosol] + H+ [cytosol] + Phosphate [cytosol] + Salmochelin-S4 [periplasm]
   Genes: WP_005895937.1

172. L-serine reversible transport via proton symport (periplasm)
   H+ [periplasm] + L-Serine [periplasm] ⇌ H+ [cytosol] + L-Serine [cytosol]
   Genes: WP_005895960.1 or WP_040318816.1

173. L-serine via sodium symport (periplasm)
   Sodium [periplasm] + L-Serine [periplasm] → Sodium [cytosol] + L-Serine [cytosol]
   Genes: WP_005910591.1

174. Sulfite transport via ABC system (periplasm)
   ATP [cytosol] + H2O [cytosol] + Sulfite [periplasm] → ADP [cytosol] + H+ [cytosol] + Phosphate [cytosol] + Sulfite [cytosol]
   Genes: WP_005891744.1 and WP_005891747.1 and WP_005891749.1 and WP_005891755.1

175. Spermidine transport out via proton antiport (periplasm)
   Spermidine [cytosol] + H+ [periplasm] → H+ [cytosol] + Spermidine [periplasm]
   Genes: WP_005906869.1

176. Sucrose transport via PEP:Pyr  (periplasm)
   Phosphoenolpyruvate [cytosol] + Sucrose [periplasm] → Pyruvate [cytosol] + Sucrose 6-phosphate [cytosol]
   Genes: WP_005898240.1

177. D-tartrate transport via proton symport (3 H) (periplasm)
   3 H+ [periplasm] + D-tartrate [periplasm] → 3 H+ [cytosol] + D-tartrate [cytosol]
   Genes: WP_005894350.1

178. Taurine transport via ABC system (periplasm), EC 3.6.3.36
   ATP [cytosol] + H2O [cytosol] + Taurine [periplasm] → ADP [cytosol] + H+ [cytosol] + Phosphate [cytosol] + Taurine [cytosol]

179. Thiamine transport via ABC system (periplasm)
   ATP [cytosol] + H2O [cytosol] + Thiamin [periplasm] → ADP [cytosol] + H+ [cytosol] + Phosphate [cytosol] + Thiamin [cytosol]

180. Trehalose transport via PEP:Pyr PTS (periplasm), EC 2.7.1.69
   Phosphoenolpyruvate [cytosol] + Trehalose [periplasm] → Pyruvate [cytosol] + Alpha,alpha'-Trehalose 6-phosphate [cytosol]
   Genes: (WP_005303128.1 and WP_005894983.1 and WP_005906805.1) or (WP_005303128.1 and WP_005894983.1 and WP_005906805.1 and WP_005906808.1)

181. L-tryptophan reversible transport via proton symport (periplasm)
   H+ [periplasm] + L-Tryptophan [periplasm] ⇌ H+ [cytosol] + L-Tryptophan [cytosol]
   Genes: WP_005900523.1 or WP_005907584.1

182. L-tyrosine reversible transport via proton symport (periplasm)
   H+ [periplasm] + L-Tyrosine [periplasm] ⇌ H+ [cytosol] + L-Tyrosine [cytosol]
   Genes: WP_005898814.1 or WP_005907584.1

183. Urea transport via facilitate diffusion (periplasm)
   Urea [periplasm] ⇌ Urea [cytosol]
   Genes: WP_005901753.1

184. L-valine transport via ABC system (periplasm)
   ATP [cytosol] + H2O [cytosol] + L-Valine [periplasm] → ADP [cytosol] + H+ [cytosol] + Phosphate [cytosol] + L-Valine [cytosol]
   Genes: (WP_005897150.1 and WP_005897152.1 and WP_005897156.1 and WP_005897158.1) or (WP_005897969.1 and WP_005897971.1 and WP_005897973.1 and WP_005897975.1 and WP_005897977.1)

185. L-valine reversible transport via proton symport (periplasm)
   H+ [periplasm] + L-Valine [periplasm] ⇌ H+ [cytosol] + L-Valine [cytosol]
   Genes: WP_040318879.1

186. Xanthine transport in via proton symport (periplasm)
   H+ [periplasm] + Xanthine [periplasm] → H+ [cytosol] + Xanthine [cytosol]
   Genes: WP_005907961.1

187. L-xylulose transport in via proton symport (periplasm)
   H+ [periplasm] + L-Xylulose [periplasm] → H+ [cytosol] + L-Xylulose [cytosol]
   Genes: WP_005893640.1 and WP_005893642.1 and WP_005904896.1

188. L-arabinose transport via ABC system (periplasm), EC 3.6.3.17
   ATP [cytosol] + H2O [cytosol] + L-Arabinose [periplasm] → ADP [cytosol] + L-Arabinose [cytosol] + H+ [cytosol] + Phosphate [cytosol]
   Genes: WP_005901890.1 and WP_005901893.1 and WP_040319157.1

189. L-arabinose transport via proton antiport (periplasm)
   L-Arabinose [cytosol] + H+ [periplasm] → H+ [cytosol] + L-Arabinose [periplasm]
   Genes: WP_005901742.1

190. L-arginine transport via ABC system (periplasm), EC 3.6.3.21
   ATP [cytosol] + H2O [cytosol] + L-Arginine [periplasm] → ADP [cytosol] + L-Arginine [cytosol] + H+ [cytosol] + Phosphate [cytosol]
   Genes: (WP_005897150.1 and WP_005897152.1 and WP_005897156.1 and WP_005897158.1) or (WP_005903599.1 and WP_005903601.1 and WP_005903603.1 and WP_083940383.1) or (WP_005904833.1 and WP_005904835.1 and WP_005904836.1 and WP_005904837.1)

191. Arginine/agmatine antiport (periplasm)
   Agmatine [cytosol] + L-Arginine [periplasm] ⇌ L-Arginine [cytosol] + Agmatine [periplasm]
   Genes: WP_040318817.1

192. Arginine/ornithine antiporter (periplasm)
   Ornithine [cytosol] + L-Arginine [periplasm] ⇌ L-Arginine [cytosol] + Ornithine [periplasm]
   Genes: WP_005898074.1 or WP_005899504.1

193. L-arginine transport out via proton antiport (cytoplasm to periplasm)
   L-Arginine [cytosol] + H+ [periplasm] → H+ [cytosol] + L-Arginine [periplasm]
   Genes: WP_005891922.1

194. Ornithine transport via ABC system (periplasm), EC 3.6.3.21
   ATP [cytosol] + H2O [cytosol] + Ornithine [periplasm] → ADP [cytosol] + H+ [cytosol] + Ornithine [cytosol] + Phosphate [cytosol]
   Genes: WP_005903599.1 and WP_005903601.1 and WP_005903603.1 and WP_083940383.1

195. Arsenate reversible transport via symport (periplasm)
   H+ [periplasm] + Arsenate [periplasm] ⇌ Arsenate [cytosol] + H+ [cytosol]

196. Arsenate transporter via sodium antiport (periplasm)
   Arsenate [cytosol] + Sodium [periplasm] → Sodium [cytosol] + Arsenate [periplasm]
   Genes: WP_005902837.1

197. Lysine/Cadaverine antiporter (periplasm)
   1,5-Diaminopentane [cytosol] + H+ [periplasm] + L-Lysine [periplasm] → H+ [cytosol] + L-Lysine [cytosol] + 1,5-Diaminopentane [periplasm]
   Genes: WP_040318817.1

198. L-lysine transport out via proton antiport (cytoplasm to periplasm)
   L-Lysine [cytosol] + H+ [periplasm] → H+ [cytosol] + L-Lysine [periplasm]
   Genes: WP_005891922.1 or WP_040319339.1

199. L-lysine transport via ABC system (periplasm), EC 3.6.3.21
   ATP [cytosol] + H2O [cytosol] + L-Lysine [periplasm] → ADP [cytosol] + H+ [cytosol] + L-Lysine [cytosol] + Phosphate [cytosol]
   Genes: WP_005903599.1 and WP_005903601.1 and WP_005903603.1 and WP_083940383.1

200. L-cysteine export via ABC system (cytoplasm to periplasm), EC 3.6.3.21
   ATP [cytosol] + L-Cysteine [cytosol] + H2O [cytosol] → ADP [cytosol] + H+ [cytosol] + Phosphate [cytosol] + L-Cysteine [periplasm]
   Genes: WP_005902913.1 and WP_005902915.1

201. L-cysteine uptake via ABC system (periplasm), EC 3.6.3.21
   ATP [cytosol] + H2O [cytosol] + L-Cysteine [periplasm] → ADP [cytosol] + L-Cysteine [cytosol] + H+ [cytosol] + Phosphate [cytosol]
   Genes: WP_005893137.1 and WP_005893139.1 and WP_005893141.1

202. L-cysteine export via facilitated transport
   L-Cysteine [cytosol] → L-Cysteine [periplasm]
   Genes: WP_005908303.1 or WP_005908469.1

203. D-arabinose transport via ABC system (periplasm)
   ATP [cytosol] + H2O [cytosol] + D Arabinose [periplasm] → ADP [cytosol] + H+ [cytosol] + Phosphate [cytosol] + D Arabinose [cytosol]
   Genes: (WP_005890818.1 and WP_005901893.1 and WP_040319157.1) or (WP_005901890.1 and WP_005901893.1 and WP_040319157.1)

204. D-arabinose transport via proton antiport (periplasm)
   H+ [periplasm] + D Arabinose [cytosol] → H+ [cytosol] + D Arabinose [periplasm]
   Genes: WP_040319051.1

205. D-arabinose transport via proton symport (periplasm)
   H+ [periplasm] + D Arabinose [periplasm] → H+ [cytosol] + D Arabinose [cytosol]
   Genes: WP_005906558.1

206. Formate transport via proton symport (uptake only, periplasm)
   Formate [periplasm] + H+ [periplasm] → Formate [cytosol] + H+ [cytosol]
   Genes: WP_005908162.1

207. Formate transport via diffusion (cytoplasm to periplasm)
   Formate [cytosol] → Formate [periplasm]
   Genes: WP_005908162.1

208. Oxalate:Formate antiporter (periplasm)
   Formate [cytosol] + Oxalate [periplasm] ⇌ Oxalate [cytosol] + Formate [periplasm]
   Genes: WP_040319245.1

209. Indole transport via proton symport, irreversible (periplasm)
   H+ [cytosol] + Indole [cytosol] → H+ [periplasm] + Indole [periplasm]
   Genes: WP_005895731.1 or WP_005898691.1 or (WP_005898691.1 and WP_005898694.1) or (WP_005898691.1 and WP_005898694.1 and WP_083940352.1)

210. Indole transport via proton symport, reversible (periplasm)
   H+ [periplasm] + Indole [periplasm] ⇌ H+ [cytosol] + Indole [cytosol]
   Genes: WP_005900523.1

211. Lactose transport via proton aniport (periplasm)
   Lactose [cytosol] + H+ [periplasm] → H+ [cytosol] + Lactose [periplasm]
   Genes: WP_005899127.1 or WP_005901742.1

212. Lactose transport via proton symport (periplasm)
   H+ [periplasm] + Lactose [periplasm] ⇌ H+ [cytosol] + Lactose [cytosol]

213. L-threonine transport via ABC system (periplasm)
   ATP [cytosol] + H2O [cytosol] + L-Threonine [periplasm] → ADP [cytosol] + H+ [cytosol] + Phosphate [cytosol] + L-Threonine [cytosol]
   Genes: WP_005897969.1 and WP_005897971.1 and WP_005897973.1 and WP_005897975.1 and WP_005897977.1

214. L-threonine efflux transport via proton antiport (periplasm)
   L-Threonine [cytosol] + H+ [periplasm] → H+ [cytosol] + L-Threonine [periplasm]
   Genes: WP_005893505.1 or WP_040319314.1

215. L-threonine  via sodium symport (periplasm)
   Sodium [periplasm] + L-Threonine [periplasm] → Sodium [cytosol] + L-Threonine [cytosol]
   Genes: WP_005910591.1